Protein modification > phosphorylation > protein dual-specifity phosphatase families
Zostera marina, MapMan bin assignment (PLAZA 5.0)

Identifier: 18.4.27
Parent bin: Protein modification > phosphorylation
Child terms with annotated genes: Protein modification > phosphorylation > protein dual-specifity phosphatase families > MAP-kinase phosphatase (7)

Protein modification > phosphorylation > protein dual-specifity phosphatase families > MAP-kinase phosphatase (7):
Zosma01g27450, Zosma02g17550, Zosma06g04290, Zosma02g22900, Zosma03g17340, Zosma04g12890, Zosma04g14920
